Pathway: Thiamine metabolism - Crateriforma conspicua
KEGG pathway ccop00730
Organism: Crateriforma conspicua (Prokaryotes > Bacteria > Planctomycetota > Crateriforma)
Projected from a reference pathway through KEGG orthologs, so not all of it need apply to this organism.
Class: Metabolism > Metabolism of cofactors and vitamins

Thiamine biosynthesis, prokaryotes, AIR (+ DXP/tyrosine) => TMP/TPP (module M00127, partly present)
(1) Sulfur-carrier protein => Adenylyl-[sulfur-carrier protein]. Reaction R07459. No gene is listed for this step.
(2) Adenylyl-[sulfur-carrier protein] => Thiocarboxy-[sulfur-carrier protein]. Reaction R07461. No gene is listed for this step.
(3) New starting compound: L-Tyrosine => Iminoglycine. L-Tyrosine + S-Adenosyl-L-methionine + Reduced acceptor <=> Iminoglycine + 4-Cresol + 5'-Deoxyadenosine + L-Methionine + Acceptor (R10246, EC 4.1.99.19). Catalysed by 2-iminoacetate synthase: thiH (Mal65_48220).
(4) 1-Deoxy-D-xylulose 5-phosphate + Iminoglycine + Thiocarboxy-[sulfur-carrier protein] => 2-[(2R,5Z)-2-Carboxy-4-methylthiazol-5(2H)-ylidene]ethyl phosphate. 1-Deoxy-D-xylulose 5-phosphate + Iminoglycine + Thiocarboxy-[sulfur-carrier protein] <=> 2-[(2R,5Z)-2-Carboxy-4-methylthiazol-5(2H)-ylidene]ethyl phosphate + Sulfur-carrier protein + 2 H2O (R10247, EC 2.8.1.10). Catalysed by thiazole synthase: thiG (Mal65_09990).
(5) 2-[(2R,5Z)-2-Carboxy-4-methylthiazol-5(2H)-ylidene]ethyl phosphate => 2-(2-Carboxy-4-methylthiazol-5-yl)ethyl phosphate. Reaction R09977. No gene is listed for this step.
(6) New starting compound: Aminoimidazole ribotide => 4-Amino-2-methyl-5-(phosphooxymethyl)pyrimidine. Aminoimidazole ribotide + S-Adenosyl-L-methionine <=> 4-Amino-2-methyl-5-(phosphooxymethyl)pyrimidine + 5'-Deoxyadenosine + L-Methionine + Formate + CO (R03472, EC 4.1.99.17). Catalysed by phosphomethylpyrimidine synthase: thiC (Mal65_49690).
(7) 4-Amino-2-methyl-5-(phosphooxymethyl)pyrimidine => 4-Amino-5-hydroxymethyl-2-methylpyrimidine diphosphate. ATP + 4-Amino-2-methyl-5-(phosphooxymethyl)pyrimidine <=> ADP + 4-Amino-5-hydroxymethyl-2-methylpyrimidine diphosphate (R04509, EC 2.7.4.7). Catalysed by hydroxymethylpyrimidine/phosphomethylpyrimidine kinase: thiD (Mal65_23250).
(8) 4-Amino-5-hydroxymethyl-2-methylpyrimidine diphosphate + 2-(2-Carboxy-4-methylthiazol-5-yl)ethyl phosphate => Thiamin monophosphate. 4-Amino-5-hydroxymethyl-2-methylpyrimidine diphosphate + 2-(2-Carboxy-4-methylthiazol-5-yl)ethyl phosphate <=> Thiamin monophosphate + Diphosphate + CO2 (R10712, EC 2.5.1.3). Catalysed by thiamine-phosphate pyrophosphorylase: thiE (Mal65_53480).
(9) Thiamin monophosphate => Thiamin diphosphate. ATP + Thiamin monophosphate <=> ADP + Thiamin diphosphate (R00617, EC 2.7.4.16). Catalysed by thiamine-monophosphate kinase: thiL (Mal65_42080).

Thiamine salvage pathway, HMP/HET => TMP (module M00899, partly present)
(1) 5-(2-Hydroxyethyl)-4-methylthiazole => 4-Methyl-5-(2-phosphooxyethyl)thiazole. Reaction R04448. No gene is listed for this step.
(2) New starting compound: 4-Amino-5-hydroxymethyl-2-methylpyrimidine => 4-Amino-2-methyl-5-(phosphooxymethyl)pyrimidine. ATP + 4-Amino-5-hydroxymethyl-2-methylpyrimidine <=> ADP + 4-Amino-2-methyl-5-(phosphooxymethyl)pyrimidine (R03471, EC 2.7.1.49). Catalysed by hydroxymethylpyrimidine/phosphomethylpyrimidine kinase: thiD.
(3) 4-Amino-2-methyl-5-(phosphooxymethyl)pyrimidine => 4-Amino-5-hydroxymethyl-2-methylpyrimidine diphosphate. Reaction R04509 (thiD), as in step 7 of module M00127.
(4) 4-Amino-5-hydroxymethyl-2-methylpyrimidine diphosphate + 4-Methyl-5-(2-phosphooxyethyl)thiazole => Thiamin monophosphate. 4-Amino-5-hydroxymethyl-2-methylpyrimidine diphosphate + 4-Methyl-5-(2-phosphooxyethyl)thiazole <=> Diphosphate + Thiamin monophosphate (R03223, EC 2.5.1.3). Catalysed by thiamine-phosphate pyrophosphorylase: thiE.

Further reactions
- Glycine => Iminoglycine. Glycine + Oxygen <=> Iminoglycine + Hydrogen peroxide (R07463, EC 1.4.3.19). Catalysed by glycine oxidase: hcnC (Mal65_45800).
- Thiamin monophosphate => Thiamine. Thiamin monophosphate + H2O <=> Thiamine + Orthophosphate (R02135, EC 3.1.3.100). Catalysed by ribosome biogenesis GTPase / thiamine phosphate phosphatase: rsgA (Mal65_50280).
- Thiamin diphosphate => Thiamin monophosphate. Thiamin diphosphate + H2O <=> Thiamin monophosphate + Orthophosphate (R00615, EC 3.6.1.-). Catalysed by ribosome biogenesis GTPase / thiamine phosphate phosphatase: rsgA.
- Thiamin diphosphate => Thiamin triphosphate. Thiamin diphosphate + ADP <=> Thiamin triphosphate + AMP (R11319, EC 2.7.4.3). Catalysed by adenylate kinase: adk_1 (Mal65_10840), adk_2 (Mal65_38070).
- D-Glyceraldehyde 3-phosphate + Pyruvate => 1-Deoxy-D-xylulose 5-phosphate. Pyruvate + D-Glyceraldehyde 3-phosphate <=> 1-Deoxy-D-xylulose 5-phosphate + CO2 (R05636, EC 2.2.1.7). Catalysed by 1-deoxy-D-xylulose-5-phosphate synthase: dxs (Mal65_29020).
- [Enzyme]-cysteine + L-Cysteine => [Enzyme]-S-sulfanylcysteine. [Enzyme]-cysteine + L-Cysteine <=> [Enzyme]-S-sulfanylcysteine + L-Alanine (R07460, EC 2.8.1.7). Catalysed by cysteine desulfurase: iscS_1 (Mal65_22480), iscS_2 (Mal65_39860), nifS (Mal65_54930).
